Tetrahydrofolate biosynthesis in Corynebacterium lipophiloflavum DSM 44291

Class: Cofactor biosynthesis. Proteins placed by automatic annotation (unreviewed entries).

Sub-pathway: 2-amino-4-hydroxy-6-hydroxymethyl-7,8-dihydropteridine diphosphate from 7,8-dihydroneopterin triphosphate
Step 3 of 4: dihydroneopterin aldolase (EC 4.1.2.25); 7,8-dihydroneopterin oxygenase (EC 1.13.11.81). Genes: folB (HMPREF0298_0223, C0XP53)
  7,8-dihydroneopterin = 6-hydroxymethyl-7,8-dihydropterin + glycolaldehyde [RHEA:10540]
  7,8-dihydroneopterin + O2 = 7,8-dihydroxanthopterin + glycolaldehyde + formate + H(+) [RHEA:45332]
Step 4 of 4: 2-amino-4-hydroxy-6-hydroxymethyldihydropteridine diphosphokinase (EC 2.7.6.3). Genes: folK (HMPREF0298_0224, C0XP54)
  6-hydroxymethyl-7,8-dihydropterin + ATP = (7,8-dihydropterin-6-yl)methyl diphosphate + AMP + H(+) [RHEA:11412]

Sub-pathway: 7,8-dihydrofolate from 2-amino-4-hydroxy-6-hydroxymethyl-7,8-dihydropteridine diphosphate and 4-aminobenzoate
Step 1 of 2: dihydropteroate synthase (EC 2.5.1.15). Genes: folP (HMPREF0298_0222, C0XP52)
  (7,8-dihydropterin-6-yl)methyl diphosphate + 4-aminobenzoate = 7,8-dihydropteroate + diphosphate [RHEA:19949]

Not placed at a step:
Other members. Genes: folA (HMPREF0298_0612, C0XQ92), folP (HMPREF0298_0741, C0XQM1)
